Glycerol degradation via glycerol kinase pathway in Chloebia gouldiae

Class: Polyol metabolism. Proteins placed by automatic annotation (unreviewed entries).

Other members. Genes: DV515_00010087 (A0A3L8S9X3), DV515_00003610 (A0A3L8ST40)
